GMP biosynthesis in Roseospira navarrensis

Class: Purine metabolism. Proteins placed by automatic annotation (unreviewed entries).

Sub-pathway: GMP from XMP (L-Gln route)
Step 1 of 1: GMP synthase (glutamine-hydrolyzing) (EC 6.3.5.2). Genes: guaA (GHC57_17865, A0A7X1ZIV1)
  XMP + L-glutamine + ATP + H2O = GMP + L-glutamate + AMP + diphosphate + 2 H(+) [RHEA:11680]
